# Cellular respiration

Organism: Oryza brachyantha
Source: MapMan bin assignment (PLAZA 5.0)

Cellular respiration > glycolysis (39):
- LOC102700095 (ATP-dependent 6-phosphofructokinase 6-like)
- LOC102700125 (glyceraldehyde-3-phosphate dehydrogenase 3, cytosolic)
- LOC102700620 (protein DJ-1 homolog D)
- LOC102700729 (glyceraldehyde-3-phosphate dehydrogenase, cytosolic)
- LOC102701380 (fructose-bisphosphate aldolase 2, cytoplasmic-like)
- LOC102702096 (lactoylglutathione lyase)
- LOC102702530 (phosphoglycerate kinase, cytosolic)
- LOC102702734 (cytosolic enolase 3)
- LOC102703600 (pyrophosphate--fructose 6-phosphate 1-phosphotransferase subunit alpha-like)
- LOC102703610 (pyrophosphate--fructose 6-phosphate 1-phosphotransferase subunit alpha)
- LOC102704015 (triosephosphate isomerase, cytosolic-like)
- LOC102705922 (phosphoglycerate kinase, cytosolic)
- LOC102706275 (glyceraldehyde-3-phosphate dehydrogenase 2, cytosolic)
- LOC102706889 (ATP-dependent 6-phosphofructokinase 6-like)
- LOC102708124 (pyruvate kinase, cytosolic isozyme-like)
- LOC102709826 (pyruvate kinase, cytosolic isozyme-like)
- LOC102710277 (pyrophosphate--fructose 6-phosphate 1-phosphotransferase subunit alpha-like)
- LOC102711194 (pyruvate kinase, cytosolic isozyme-like)
- LOC102711618 (phosphoglycerate mutase-like protein AT74H)
- LOC102712812 (ATP-dependent 6-phosphofructokinase 6-like)
- LOC102713929 (lactoylglutathione lyase)
- LOC102715352 (fructose-bisphosphate aldolase 3, cytoplasmic)
- LOC102715700 (triosephosphate isomerase, cytosolic)
- LOC102717073 (pyrophosphate--fructose 6-phosphate 1-phosphotransferase subunit beta)
- LOC102718580 (pyrophosphate--fructose 6-phosphate 1-phosphotransferase subunit alpha-like)
- LOC102719105 (pyruvate kinase, cytosolic isozyme)
- LOC102719110 (ATP-dependent 6-phosphofructokinase 6-like)
- LOC102720168 (NADP-dependent glyceraldehyde-3-phosphate dehydrogenase)
- LOC102720776 (hydroxyacylglutathione hydrolase cytoplasmic)
- LOC102721837 (fructose-bisphosphate aldolase 1, cytoplasmic)
- LOC102721849 (ATP-dependent 6-phosphofructokinase 3-like)
- LOC102722882 (fructose-bisphosphate aldolase 1, cytoplasmic-like)
- OB02G20920
- OB05G12750
- OB05G17110
- OB06G10600
- OB06G28450
- OB07G13020
- OB09G23110

Cellular respiration > pyruvate oxidation (10):
- LOC102708250 (pyruvate dehydrogenase E1 component subunit alpha-2, mitochondrial)
- OB01G23500
- LOC102716846 (pyruvate dehydrogenase E1 component subunit alpha-1, mitochondrial)
- LOC102700877 (pyruvate dehydrogenase (acetyl-transferring) kinase, mitochondrial-like)
- LOC102719045 (pyruvate dehydrogenase E1 component subunit beta-2, mitochondrial)
- OB08G28560
- LOC102713554 (dihydrolipoyllysine-residue acetyltransferase component 2 of pyruvate dehydrogenase complex, mitochondrial-like)
- LOC102704822 (pyruvate dehydrogenase (acetyl-transferring) kinase, mitochondrial-like)
- LOC102713977 (dihydrolipoyllysine-residue acetyltransferase component 3 of pyruvate dehydrogenase complex, mitochondrial-like)
- LOC102707264 (dihydrolipoyl dehydrogenase, mitochondrial-like)

Cellular respiration > tricarboxylic acid cycle (32):
- LOC102713181 (dihydrolipoyllysine-residue succinyltransferase component of 2-oxoglutarate dehydrogenase complex 1, mitochondrial-like)
- OB07G33000
- LOC102717620 (succinate dehydrogenase subunit 4, mitochondrial-like)
- OB04G19420
- OB07G25610
- LOC102716991 (succinate dehydrogenase subunit 6, mitochondrial)
- LOC102709210 (NAD-dependent malic enzyme 59 kDa isoform, mitochondrial)
- OB11G28130
- LOC102710341 (isocitrate dehydrogenase [NAD] catalytic subunit 5, mitochondrial-like)
- LOC102707349 (malate dehydrogenase, mitochondrial-like)
- OB08G11580
- LOC102701256 (isocitrate dehydrogenase [NAD] regulatory subunit 1, mitochondrial-like)
- OB09G15280
- LOC102715731 (isocitrate dehydrogenase [NAD] regulatory subunit 1, mitochondrial-like)
- OB01G23500
- LOC102704350 (succinate dehydrogenase [ubiquinone] flavoprotein subunit, mitochondrial)
- OB01G52220
- LOC102707264 (dihydrolipoyl dehydrogenase, mitochondrial-like)
- OB05G21010
- LOC102715868 (NAD-dependent malic enzyme 62 kDa isoform, mitochondrial)
- OB09G15780
- LOC102714983 (succinate--CoA ligase [ADP-forming] subunit beta, mitochondrial)
- LOC102701346 (fumarate hydratase 1, mitochondrial-like)
- OB07G22270
- LOC102718424 (citrate synthase 4, mitochondrial-like)
- LOC102713107 (putative aconitate hydratase, cytoplasmic)
- LOC102709177 (malate dehydrogenase, mitochondrial-like)
- LOC102712499 (succinate dehydrogenase subunit 3-1, mitochondrial)
- OB02G25930
- OB03G12920
- LOC102712073 (2-oxoglutarate dehydrogenase, mitochondrial-like)
- LOC102700188 (succinate dehydrogenase assembly factor 2, mitochondrial)

Cellular respiration > oxidative phosphorylation (105):
LOC102700840, OB04G18200, OB04G24730, OB02G23860, LOC102710996, OB03G37130, LOC102720089, OB01G36040, OB02G42320, OB05G20230, LOC102708516, OB12G22630, LOC102711886, LOC102712838, OB02G13840, LOC102704480, LOC102699818, OB02G23900, OB01G37200, OB08G17360, LOC102703595, OB10G25010, LOC102715102, OB03G46400, OB07G31880,
LOC102707797, LOC102722290, LOC102714990, OB03G39120, LOC102711680, LOC102704952, LOC102721184, LOC102715617, OB06G12540, LOC102699976, OB02G22320, LOC102709645, LOC102707164, LOC102718429, OB02G42570, OB01G54290, OB05G14760, OB03G29210, LOC102701859, OB09G17140, OB03G42700, OB02G20690, LOC102717449, LOC102712283, LOC102706823,
LOC102722695, LOC102703290, OB01G31980, OB03G45070, OB01G39950, LOC102713654, LOC102704803, LOC102708547, OB01G48420, OB02G26240, OB09G26160, LOC102713916, OB09G26880, LOC102713565, OB06G16730, OB05G23610, LOC102712719, OB10G17320, LOC102719600, LOC102705673, LOC102710661, LOC102707507, LOC102716550, LOC102718296, OB07G19050,
LOC102714174, OB03G33810, OB01G38090, OB03G11230, LOC102713477, OB10G24660, OB05G28030, LOC102708236, OB05G29830, LOC102718846, OB0073G10010, LOC102704960, OB01G37520, OB10G23190, LOC102722615, OB05G31400, LOC102704463, OB03G18510, LOC102705151, LOC102720961, OB02G36280, OB05G31880, LOC102715592, OB01G52200, LOC102720604,
OB06G14580, LOC102705142, OB01G44720, LOC102699619, OB05G32640

Identifier: 2
Child terms with annotated genes: Cellular respiration > glycolysis (39); Cellular respiration > pyruvate oxidation (10); Cellular respiration > tricarboxylic acid cycle (32); Cellular respiration > oxidative phosphorylation (105)
